Organism: Ascaris suum. Proteins placed by automatic annotation (unreviewed entries).

Other members. Genes: F1KT80

Pathway: 5-phospho-alpha-D-ribose 1-diphosphate biosynthesis (metabolic intermediate biosynthesis) in Ascaris suum.
